Selenocysteinyl-tRNA(Sec) biosynthesis in Salinigranum rubrum

Class: Aminoacyl-tRNA biosynthesis. Proteins placed by automatic annotation (unreviewed entries).

Sub-pathway: L-seryl-tRNA(Sec) from L-serine and tRNA(Sec)
Step 1 of 1: serine--tRNA ligase (EC 6.1.1.11). Genes: serS (C2R22_17375, A0A2I8VMP5)
  tRNA(Ser) + L-serine + ATP = L-seryl-tRNA(Ser) + AMP + diphosphate + H(+) [RHEA:12292]
  tRNA(Sec) + L-serine + ATP = L-seryl-tRNA(Sec) + AMP + diphosphate + H(+) [RHEA:42580]
